Polypeptide chain elongation in Porphyromonas uenonis 60-3

Class: Protein biosynthesis. Proteins placed by automatic annotation (unreviewed entries).

Other members. Genes: efp (PORUE0001_0319, C2MCZ9)
